One subsystem of iYLI647 (YeastsModels), a genome-scale metabolic model of Yarrowia lipolytica CLIB122: 64 reactions and 16 genes.

- 2 Acetyl_CoA <-> Acetoacetyl_CoA + Coenzyme_A in the mitochondrion. acetyl CoA C acetyltransferase mitochondrial (EC 2.3.1.9), encoded by YALI0B08536g and YALI0E11099g.
- Acetyl_CoA + acyl carrier protein <-> Coenzyme_A + Acetyl_ACP in the mitochondrion. Acetyl CoA ACP transacylase (EC 2.3.1.-, 2.3.1.179, 2.3.1.180), encoded by YALI0B15059g.
- 9 H + 6 Nicotinamide adenine dinucleotide phosphate reduced + Acetyl_ACP + 3 Malonyl acyl carrier protein -> 3 H2O + 6 Nicotinamide adenine dinucleotide phosphate + 3 acyl carrier protein + 3 CO2 + Octanoyl ACP n C80ACP in the mitochondrion. fatty acyl ACP synthase n C80ACP mitochondrial lumped reaction, encoded by YALI0D14850g and YALI0D24629g and YALI0F30679g and YALI0C19965g.
- acyl carrier protein + Malonyl_CoA <-> Coenzyme_A + Malonyl acyl carrier protein in the mitochondrion. Malonyl CoA ACP transacylase mitochondrial (EC 2.3.1.-, 2.3.1.0, 2.3.1.39), no gene assigned.
- 3 H + 2 Nicotinamide adenine dinucleotide phosphate reduced + Malonyl acyl carrier protein + Octanoyl ACP n C80ACP -> H2O + 2 Nicotinamide adenine dinucleotide phosphate + acyl carrier protein + CO2 + Decanoyl ACP n C100ACP in the mitochondrion. fatty acyl ACP synthase n C100ACP mitochondrial, encoded by YALI0D14850g and YALI0D24629g and YALI0F30679g and YALI0C19965g.
- 3 H + 2 Nicotinamide adenine dinucleotide phosphate reduced + Malonyl acyl carrier protein + Decanoyl ACP n C100ACP -> H2O + 2 Nicotinamide adenine dinucleotide phosphate + acyl carrier protein + CO2 + Dodecanoyl ACP n C120ACP in the mitochondrion. fatty acyl ACP synthase n C120ACP mitochondrial, encoded by YALI0D14850g and YALI0D24629g and YALI0F30679g and YALI0C19965g.
- 3 H + 2 Nicotinamide adenine dinucleotide phosphate reduced + Dodecanoyl ACP n C120ACP + Malonyl acyl carrier protein -> H2O + 2 Nicotinamide adenine dinucleotide phosphate + acyl carrier protein + CO2 + Myristoyl ACP n C140ACP in the mitochondrion. fatty acyl ACP synthase n C140ACP mitochondrial, encoded by YALI0D14850g and YALI0D24629g and YALI0F30679g and YALI0C19965g.
- 3 H + 2 Nicotinamide adenine dinucleotide phosphate reduced + Myristoyl ACP n C140ACP + Malonyl acyl carrier protein -> H2O + 2 Nicotinamide adenine dinucleotide phosphate + acyl carrier protein + CO2 + Palmitoyl ACP n C160ACP in the mitochondrion. fatty acyl ACP synthase n C160ACP mitochondrial, encoded by YALI0D14850g and YALI0D24629g and YALI0F30679g and YALI0C19965g.
- 3 H + 2 Nicotinamide adenine dinucleotide phosphate reduced + Palmitoyl ACP n C160ACP + Malonyl acyl carrier protein -> H2O + 2 Nicotinamide adenine dinucleotide phosphate + acyl carrier protein + CO2 + Octadecanoyl ACP n C180ACP in the mitochondrion. fatty acyl ACP synthase n C180ACP mitochondrial, encoded by YALI0D14850g and YALI0D24629g and YALI0F30679g and YALI0C19965g.
- 4 H + 3 Nicotinamide adenine dinucleotide phosphate reduced + Palmitoyl ACP n C160ACP + Malonyl acyl carrier protein + O2 -> 3 H2O + 3 Nicotinamide adenine dinucleotide phosphate + acyl carrier protein + CO2 + cis octadec 11 enoyl acyl carrier protein n C181 in the mitochondrion. fatty acyl ACP synthase n C181ACP mitochondrial, encoded by YALI0D14850g and YALI0D24629g and YALI0F30679g and YALI0C19965g.
- 5 H + 4 Nicotinamide adenine dinucleotide phosphate reduced + Palmitoyl ACP n C160ACP + Malonyl acyl carrier protein + 2 O2 -> 5 H2O + 4 Nicotinamide adenine dinucleotide phosphate + acyl carrier protein + CO2 + Octadecynoyl ACP n C182ACP in the mitochondrion. fatty acyl ACP synthase n C182ACP mitochondrial, encoded by YALI0D14850g and YALI0D24629g and YALI0F30679g and YALI0C19965g.
- 4 H + 3 Nicotinamide adenine dinucleotide phosphate reduced + Myristoyl ACP n C140ACP + Malonyl acyl carrier protein + O2 -> 3 H2O + 3 Nicotinamide adenine dinucleotide phosphate + acyl carrier protein + CO2 + cis hexadec 9 enoyl acyl carrier protein n C161 in the mitochondrion. fatty acyl ACP synthase n C161ACP mitochondrial, encoded by YALI0D14850g and YALI0D24629g and YALI0F30679g and YALI0C19965g.
- 4 H + 3 Nicotinamide adenine dinucleotide phosphate reduced + Dodecanoyl ACP n C120ACP + Malonyl acyl carrier protein + O2 -> 3 H2O + 3 Nicotinamide adenine dinucleotide phosphate + acyl carrier protein + CO2 + cis tetradec 7 enoyl acyl carrier protein n C141 in the mitochondrion. fatty acyl ACP synthase n C141ACP mitochondrial, encoded by YALI0D14850g and YALI0D24629g and YALI0F30679g and YALI0C19965g.
- 2 Acetyl_CoA <-> Coenzyme_A + Acetoacetyl_CoA in the cytoplasm. acetyl CoA C acetyltransferase, encoded by YALI0B08536g and YALI0E11099g.
- Acetyl_CoA + acyl carrier protein <-> Coenzyme_A + Acetyl_ACP in the cytoplasm. Acetyl CoA ACP transacylase (EC 2.3.1.-, 2.3.1.179, 2.3.1.180), encoded by YALI0B15059g.
- ATP + Coenzyme_A + tetradecanoate n C140 <-> AMP + Diphosphate + Tetradecanoyl CoA n C140CoA in the cytoplasm. fatty acid CoA ligase tetradecanoate, encoded by YALI0D17864g.
- 3 H + 2 Nicotinamide adenine dinucleotide phosphate reduced + Malonyl_CoA + Tetradecanoyl CoA n C140CoA -> H2O + 2 Nicotinamide adenine dinucleotide phosphate + CO2 + Coenzyme_A + Palmitoyl CoA n C160CoA in the cytoplasm. fatty acyl CoA synthase n C160CoA (EC 2.3.1.86), encoded by YALI0B15059g and YALI0B19382g and YALI0C11407g and YALI0E23185g.
- ATP + Coenzyme_A + tetradecenoate n C141 -> AMP + Diphosphate + Tetradecenoyl CoA n C141CoA in the cytoplasm. fatty acid CoA ligase tetradecenoate (EC 6.2.1.3), encoded by YALI0D17864g.
- ATP + Coenzyme_A + Hexadecanoate n C160 -> AMP + Diphosphate + Palmitoyl CoA n C160CoA in the cytoplasm. fatty acid CoA ligase hexadecanoate (EC 6.2.1.3), encoded by YALI0D17864g.
- H + Nicotinamide adenine dinucleotide phosphate reduced + O2 + Palmitoyl CoA n C160CoA -> 2 H2O + Nicotinamide adenine dinucleotide phosphate + Hexadecenoyl CoA n C161CoA in the cytoplasm. Palmitoyl CoA desaturase n C160CoA n C161CoA (EC 1.14.19.1), encoded by YALI0C05951g.
- 3 H + 2 Nicotinamide adenine dinucleotide phosphate reduced + Malonyl_CoA + Palmitoyl CoA n C160CoA -> H2O + 2 Nicotinamide adenine dinucleotide phosphate + CO2 + Coenzyme_A + Stearoyl CoA n C180CoA in the cytoplasm. fatty acyl CoA synthase n C180CoA (EC 2.3.1.86), encoded by YALI0B15059g and YALI0B19382g and YALI0C11407g and YALI0E23185g.
- ATP + Coenzyme_A + Hexadecenoate n C161 -> AMP + Diphosphate + Hexadecenoyl CoA n C161CoA in the cytoplasm. fatty acid CoA ligase hexadecenoate, encoded by YALI0D17864g.
- ATP + Coenzyme_A + octadecanoate n C180 -> AMP + Diphosphate + Stearoyl CoA n C180CoA in the cytoplasm. fatty acid CoA ligase octadecanoate (EC 6.2.1.3), encoded by YALI0D17864g.
- H + Nicotinamide adenine dinucleotide phosphate reduced + O2 + Stearoyl CoA n C180CoA -> 2 H2O + Nicotinamide adenine dinucleotide phosphate + Octadecenoyl CoA n C181CoA in the cytoplasm. stearoyl CoA desaturase n C180CoA n C181CoA (EC 1.14.19.1), encoded by YALI0C05951g.
- H + Nicotinamide adenine dinucleotide phosphate reduced + O2 + Octadecenoyl CoA n C181CoA -> 2 H2O + Nicotinamide adenine dinucleotide phosphate + Octadecynoyl CoA n C182CoA in the cytoplasm. Oleoyl CoA desaturase n C181CoA n C182CoA, no gene assigned.
- ATP + Coenzyme_A + octadecenoate n C181 -> AMP + Diphosphate + Octadecenoyl CoA n C181CoA in the cytoplasm. fatty acid CoA ligase octadecenoate, encoded by YALI0D17864g.
- ATP + Coenzyme_A + octadecadienoate n C182 -> AMP + Diphosphate + Octadecynoyl CoA n C182CoA in the cytoplasm. fatty acid CoA ligase octadecynoate, encoded by YALI0D17864g.
- acyl carrier protein + Malonyl_CoA <-> Coenzyme_A + Malonyl acyl carrier protein in the cytoplasm. Malonyl CoA ACP transacylase (EC 2.3.1.-, 2.3.1.0, 2.3.1.39), encoded by YALI0B15059g and YALI0B19382g.
- H + Nicotinamide adenine dinucleotide phosphate reduced + O2 + Tetradecanoyl CoA n C140CoA -> 2 H2O + Nicotinamide adenine dinucleotide phosphate + Tetradecenoyl CoA n C141CoA in the cytoplasm. Myristicoyl CoA desaturase n C140CoA n C141CoA (EC 1.14.19.1), no gene assigned.
- ATP + Bicarbonate + Acetyl_CoA <-> H + Phosphate + ADP + Malonyl_CoA in the cytoplasm. acetyl CoA carboxylase reversible reaction, encoded by YALI0C11407g.
- 3 H + 2 Nicotinamide adenine dinucleotide phosphate reduced + Malonyl_CoA + Octanoyl CoA n C80CoA -> H2O + 2 Nicotinamide adenine dinucleotide phosphate + CO2 + Coenzyme_A + Decanoyl CoA n C100CoA in the cytoplasm. fatty acyl CoA synthase n C100CoA (EC 2.3.1.86), encoded by YALI0B15059g and YALI0B19382g and YALI0C11407g and YALI0E23185g.
- 3 H + 2 Nicotinamide adenine dinucleotide phosphate reduced + Malonyl_CoA + Decanoyl CoA n C100CoA -> H2O + 2 Nicotinamide adenine dinucleotide phosphate + CO2 + Coenzyme_A + Dodecanoyl CoA n C120CoA in the cytoplasm. fatty acyl CoA synthase n C120CoA (EC 2.3.1.86), encoded by YALI0B15059g and YALI0B19382g and YALI0C11407g and YALI0E23185g.
- 3 H + 2 Nicotinamide adenine dinucleotide phosphate reduced + Malonyl_CoA + Dodecanoyl CoA n C120CoA -> H2O + 2 Nicotinamide adenine dinucleotide phosphate + CO2 + Coenzyme_A + Tetradecanoyl CoA n C140CoA in the cytoplasm. fatty acyl CoA synthase n C140CoA (EC 2.3.1.86), encoded by YALI0B15059g and YALI0B19382g and YALI0C11407g and YALI0E23185g.
- 9 H + 6 Nicotinamide adenine dinucleotide phosphate reduced + Acetyl_CoA + 3 Malonyl_CoA -> 3 H2O + 6 Nicotinamide adenine dinucleotide phosphate + 3 CO2 + 3 Coenzyme_A + Octanoyl CoA n C80CoA in the cytoplasm. fatty acyl CoA synthase n C80CoA lumped reaction (EC 2.3.1.86), encoded by YALI0B15059g and YALI0B19382g and YALI0C11407g and YALI0E23185g.
- 3 H + 2 Nicotinamide adenine dinucleotide phosphate reduced + Malonyl_CoA + octanoate n C80 -> H2O + 2 Nicotinamide adenine dinucleotide phosphate + CO2 + Coenzyme_A + Decanoate n C100 in the cytoplasm. fatty acid synthase n C100 (EC 2.3.1.85), encoded by YALI0E23185g and YALI0B15059g and YALI0B19382g.
- 3 H + 2 Nicotinamide adenine dinucleotide phosphate reduced + Malonyl_CoA + Decanoate n C100 -> H2O + 2 Nicotinamide adenine dinucleotide phosphate + CO2 + Coenzyme_A + Dodecanoate n C120 in the cytoplasm. fatty acid synthase n C120 (EC 2.3.1.85), encoded by YALI0B15059g and YALI0B19382g and YALI0C11407g and YALI0E23185g.
- H2O + Dodecanoyl ACP n C120ACP <-> H + acyl carrier protein + Dodecanoate n C120 in the cytoplasm. fatty acyl ACP hydrolase, encoded by YALI0B15059g and YALI0B19382g.
- H2O + Myristoyl ACP n C140ACP <-> H + acyl carrier protein + tetradecanoate n C140 in the cytoplasm. fatty acyl ACP hydrolase, encoded by YALI0B15059g.
- H2O + cis tetradec 7 enoyl acyl carrier protein n C141 <-> H + acyl carrier protein + tetradecenoate n C141 in the cytoplasm. fatty acyl ACP hydrolase, encoded by YALI0B15059g and YALI0B19382g.
- H2O + Palmitoyl ACP n C160ACP <-> H + acyl carrier protein + Hexadecanoate n C160 in the cytoplasm. fatty acyl ACP hydrolase, encoded by YALI0B15059g and YALI0B19382g.
- H2O + cis hexadec 9 enoyl acyl carrier protein n C161 <-> H + acyl carrier protein + Hexadecenoate n C161 in the cytoplasm. fatty acyl ACP hydrolase, encoded by YALI0B15059g and YALI0B19382g.
- H2O + Octadecanoyl ACP n C180ACP <-> H + acyl carrier protein + octadecanoate n C180 in the cytoplasm. fatty acyl ACP hydrolase (EC 3.1.2.14), encoded by YALI0B15059g and YALI0B19382g.
- H2O + cis octadec 11 enoyl acyl carrier protein n C181 <-> H + acyl carrier protein + octadecenoate n C181 in the cytoplasm. fatty acyl ACP hydrolase (EC 3.1.2.14), encoded by YALI0B15059g and YALI0B19382g.
- H2O + Octadecynoyl ACP n C182ACP <-> H + acyl carrier protein + octadecadienoate n C182 in the cytoplasm. fatty acyl ACP hydrolase, encoded by YALI0B15059g and YALI0B19382g.
- 9 H + 6 Nicotinamide adenine dinucleotide phosphate reduced + 3 Malonyl_CoA + octadecanoate n C180 -> 3 H2O + 6 Nicotinamide adenine dinucleotide phosphate + 3 CO2 + 3 Coenzyme_A + tetracosanoate n C240 in the cytoplasm. fatty acid synthase n C240 lumped reaction, encoded by YALI0B20196g.
- 3 H + 2 Nicotinamide adenine dinucleotide phosphate reduced + Malonyl_CoA + tetracosanoate n C240 -> H2O + 2 Nicotinamide adenine dinucleotide phosphate + CO2 + Coenzyme_A + hexacosanoate n C260 in the cytoplasm. fatty acid synthase n C260, encoded by YALI0B20196g.
- 3 H + 2 Nicotinamide adenine dinucleotide phosphate reduced + Malonyl_CoA + Hexadecanoate n C160 -> H2O + 2 Nicotinamide adenine dinucleotide phosphate + CO2 + Coenzyme_A + octadecanoate n C180 in the cytoplasm. fatty acid synthase n C180 (EC 2.3.1.85), encoded by YALI0B15059g and YALI0B19382g and YALI0C11407g and YALI0E23185g.
- 3 H + 2 Nicotinamide adenine dinucleotide phosphate reduced + Malonyl_CoA + tetradecanoate n C140 -> H2O + 2 Nicotinamide adenine dinucleotide phosphate + CO2 + Coenzyme_A + Hexadecanoate n C160 in the cytoplasm. fatty acid synthase n C160 (EC 2.3.1.85), encoded by YALI0B15059g and YALI0B19382g and YALI0C11407g and YALI0E23185g.
- 3 H + 2 Nicotinamide adenine dinucleotide phosphate reduced + Malonyl_CoA + Dodecanoate n C120 -> H2O + 2 Nicotinamide adenine dinucleotide phosphate + CO2 + Coenzyme_A + tetradecanoate n C140 in the cytoplasm. fatty acid synthase n C140 (EC 2.3.1.85), encoded by YALI0B15059g and YALI0B19382g and YALI0C11407g and YALI0E23185g.
- 8 H + 6 Nicotinamide adenine dinucleotide phosphate reduced + Acetyl_CoA + 3 Malonyl_CoA -> 2 H2O + 6 Nicotinamide adenine dinucleotide phosphate + 3 CO2 + 4 Coenzyme_A + octanoate n C80 in the cytoplasm. fatty acid synthase n C80 lumped reaction (EC 2.3.1.85), encoded by YALI0B15059g and YALI0B19382g and YALI0C11407g and YALI0E23185g.
- Coenzyme_A + ATP + Decanoate n C100 <-> Decanoyl CoA n C100CoA + AMP + Diphosphate in the peroxisome. fatty acid CoA ligase decanoate peroxisomal (EC 6.2.1.3), encoded by YALI0D17864g.
- Coenzyme_A + ATP + Dodecanoate n C120 <-> Dodecanoyl CoA n C120CoA + AMP + Diphosphate in the peroxisome. fatty acid CoA ligase dodecanoate peroxisomal (EC 6.2.1.3), encoded by YALI0D17864g.
- Coenzyme_A + ATP + tetradecanoate n C140 <-> Tetradecanoyl CoA n C140CoA + AMP + Diphosphate in the peroxisome. fatty acid CoA ligase tetradecanoate peroxisomal, encoded by YALI0D17864g.
- Coenzyme_A + ATP + tetradecenoate n C141 <-> AMP + Diphosphate + Tetradecenoyl CoA n C141CoA in the peroxisome. fatty acid CoA ligase tetradecenoate peroxisomal (EC 6.2.1.3), encoded by YALI0D17864g.
- Coenzyme_A + ATP + Hexadecenoate n C161 <-> AMP + Diphosphate + Hexadecenoyl CoA n C161CoA in the peroxisome. fatty acid CoA ligase hexadecenoate peroxisomal, encoded by YALI0D17864g.
- Coenzyme_A + ATP + tetracosanoate n C240 <-> tetracosanoyl CoA n C240CoA + AMP + Diphosphate in the peroxisome. fatty acid CoA ligase n C240 peroxisomal, encoded by YALI0E16016g.
- Coenzyme_A + ATP + hexacosanoate n C260 <-> Hexacosanoyl CoA n C260CoA + AMP + Diphosphate in the peroxisome. fatty acid CoA ligase n C260 peroxisomal, encoded by YALI0E16016g.
- Coenzyme_A + ATP + octanoate n C80 <-> Octanoyl CoA n C80CoA + AMP + Diphosphate in the peroxisome. fatty acid CoA ligase octanoate peroxisomal (EC 6.2.1.3), encoded by YALI0D17864g.
- H2O + Nicotinamide adenine dinucleotide -> 2 H + AMP + NMN in the peroxisome. NAD diphosphatase peroxisomal (EC 3.6.1.22, 3.6.1.9), encoded by YALI0F08283g.
- H + ATP + NMN -> Nicotinamide adenine dinucleotide + Diphosphate in the cytoplasm. nicotinamide nucleotide adenylyltransferase (EC 2.7.7.1, 2.7.7.18), encoded by YALI0E25652g.
- Coenzyme_A + ATP + Hexadecanoate n C160 <-> Palmitoyl CoA n C160CoA + AMP + Diphosphate in the peroxisome. fatty acid CoA ligase hexadecanoate peroxisomal (EC 6.2.1.3), encoded by YALI0D17864g.
- Coenzyme_A + ATP + hexanoate <-> H + AMP + Diphosphate + hexanoyl_CoA in the peroxisome. fatty acid CoA ligase hexanoate peroxisomal YL, encoded by YALI0D17864g.
- Coenzyme_A + ATP + butanoate <-> H + AMP + Diphosphate + butanoyl_CoA in the peroxisome. fatty acid CoA ligase butanoate peroxisomal, encoded by YALI0D17864g.
Boundary reactions, extracellular, leaves the system: Dodecanoate n C120.

Subsystem: Fatty Acid Biosynthesis